KIAA0319L
Organism: Homo sapiens
Evidence: text mining, prediction, high-throughput screens or automatic expansion of pathway diagrams; not curated as such by hand
Identifier: Q8IZA0
Protein name: Dyslexia-associated protein KIAA0319-like protein

Text-mined or predicted regulation:
- E2F4 (Transcription factor E2F4) regulates transcription of KIAA0319L [PAZAR, DoRothEA confidence D; PMID 21247883]
- Transcription factors without a cited paper, each regulates transcription of KIAA0319L: CEBPA [PAZAR, ReMap, DoRothEA confidence B]; CEBPD, ETV1, GATA1, HES1, HMGN3, IRF2, IRF3, NR2F2, SMAD1, STAT5B [ReMap, DoRothEA confidence D]; CTCF, E2F1, ETS1, GATA2, GATA3, SPI1, STAT1, TFAP2C [PAZAR, DoRothEA confidence D]; EGR1 [ENCODE-proximal, PAZAR, DoRothEA confidence D]; FOXA1 [ARACNe-GTEx, PAZAR, DoRothEA confidence D]; HNF4A, SOX2 [HOCOMOCO, PAZAR, DoRothEA confidence C]; NFYA [ENCODE-proximal, ReMap, DoRothEA confidence D]; SOX9 [HOCOMOCO, ReMap, DoRothEA confidence C]; SP1, YY1 [ENCODE-proximal]; VDR [JASPAR, PAZAR, DoRothEA confidence C]